Organism: Ectopseudomonas guguanensis. Proteins placed by automatic annotation (unreviewed entries).

Member: preQ1 synthase (EC 1.7.1.13). Genes: queF (SAMN05216213_106131, A0A1H0VZ70)
  7-aminomethyl-7-carbaguanine + 2 NADP(+) = 7-cyano-7-carbaguanine + 2 NADPH + 3 H(+) [RHEA:13409]
Member: tRNA-guanosine(34) preQ1 transglycosylase (EC 2.4.2.29). Genes: tgt (SAMN05216213_10977, A0A1H0X3M8)
  7-aminomethyl-7-carbaguanine + guanosine(34) in tRNA = 7-aminomethyl-7-carbaguanosine(34) in tRNA + guanine [RHEA:24104]
Member: S-adenosylmethionine:tRNA ribosyltransferase-isomerase (EC 2.4.99.17). Genes: queA (SAMN05216213_10976, A0A1H0X3E7)
  7-aminomethyl-7-carbaguanosine(34) in tRNA + S-adenosyl-L-methionine = epoxyqueuosine(34) in tRNA + adenine + L-methionine + 2 H(+) [RHEA:32155]
Member: epoxyqueuosine reductase (EC 1.17.99.6). Genes: queG (SAMN05216213_102436, A0A1H0NX85)
  epoxyqueuosine(34) in tRNA + AH2 = queuosine(34) in tRNA + A + H2O [RHEA:32159]

Pathway: tRNA-queuosine biosynthesis (trna modification) in Ectopseudomonas guguanensis.
